Coenzyme metabolism > FMN/FAD biosynthesis > lumazine synthase (RibE)
Miscanthus sinensis, MapMan bin assignment (PLAZA 5.0)

Identifier: 7.10.7
Parent bin: Coenzyme metabolism > FMN/FAD biosynthesis

Genes assigned to this bin (4):
- Misin12G254100
- Misin11G243600
- Misin02G096500
- Misin01G106300
